Organism: Legionella parisiensis. Proteins placed by automatic annotation (unreviewed entries).

Other members. Genes: efp (lpari_02188, A0A1E5JQJ8)

Pathway: polypeptide chain elongation (protein biosynthesis) in Legionella parisiensis.
